Regulon: Solyc01g094360.2 targets
Species: Solanum lycopersicum
Database: PlantRegMap
Method: promoter motif matches that lie in conserved elements or pass the FunTFBS conservation filter

Targets with a functional binding site (FunTFBS) (66):
4CL AADC2 ABCG19 DHQS NAM1 PAL3 SMO4 Solyc01g005110.2 Solyc01g056770.1 Solyc01g095320.2 Solyc01g097310.2 Solyc01g100660.2 Solyc01g105170.2 Solyc01g107130.2 Solyc01g107670.2 Solyc01g108350.2 Solyc01g109570.2 Solyc02g071450.2 Solyc02g076640.1 Solyc02g078410.1 Solyc02g079750.2 Solyc02g085750.2 Solyc02g088460.2 Solyc03g019830.2 Solyc03g083360.2
Solyc03g096880.2 Solyc03g118460.1 Solyc03g119550.1 Solyc04g008960.2 Solyc04g009820.2 Solyc04g017730.1 Solyc04g079720.2 Solyc05g007550.1 Solyc05g015650.2 Solyc05g025970.1 Solyc05g026510.2 Solyc06g005100.2 Solyc06g007930.2 Solyc06g043240.1 Solyc06g074530.1 Solyc07g042390.1 Solyc07g056320.2 Solyc07g065030.2 Solyc07g066270.2 Solyc08g006750.2 Solyc08g074680.2 Solyc09g098510.2 Solyc10g006750.2 Solyc10g039390.1 Solyc10g050730.1
Solyc10g078740.1 Solyc10g080320.1 Solyc10g081390.1 Solyc10g084670.1 Solyc10g085670.1 Solyc10g086030.1 Solyc10g086180.1 Solyc11g005790.1 Solyc11g008550.1 Solyc11g010250.1 Solyc11g011110.1 Solyc11g066890.1 Solyc11g072550.1 Solyc12g009590.1 Solyc12g013600.1 Solyc12g089230.1

Targets with a motif in a conserved element (269):
Solyc10g011930.1, ACS1B, Solyc03g115540.1, Solyc04g015740.2, Solyc01g098220.1, Solyc11g030730.1, Solyc09g092460.2, Solyc10g084540.1, Solyc09g056370.1, Solyc01g016660.1, Solyc11g070000.1, Solyc01g066080.1, Solyc03g115830.1, Solyc05g007210.2, Solyc06g068480.2, Solyc01g106180.1, Solyc08g079270.2, Solyc04g007950.2, Solyc12g035870.1, Solyc04g064760.2, Solyc03g044240.1, Solyc11g027910.1, Solyc10g081440.1, Solyc07g006620.2, Solyc11g070090.1,
Solyc04g077470.2, Solyc08g005410.2, Solyc08g076390.2, Solyc02g083570.2, Solyc10g048050.1, Solyc02g093000.2, Solyc04g080720.2, Solyc04g082770.2, Solyc06g071150.2, Solyc04g073950.1, Solyc11g020760.1, Solyc04g058190.2, cel5, Solyc07g019460.2, Solyc11g068520.1, Solyc01g107200.2, Solyc05g005760.2, Solyc03g119980.2, Solyc12g049300.1, Solyc00g281110.1, Solyc09g056300.1, Solyc11g044620.1, Solyc01g109040.2, Solyc01g080220.2, Solyc06g076820.1,
Solyc05g007050.2, Solyc08g067500.1, Solyc01g096490.2, Solyc11g056320.1, Solyc07g053140.2, Solyc08g078550.1, Solyc10g081720.1, Solyc11g043000.1, Solyc12g044900.1, Solyc01g104010.2, Solyc06g048470.2, Solyc04g007640.2, Solyc06g005740.1, Solyc09g082860.2, Solyc06g053750.2, Solyc01g058390.2, Solyc08g061250.2, Solyc02g081070.2, Solyc06g064480.2, Solyc12g095790.1, Solyc07g054170.2, Solyc02g072150.2, Solyc08g080320.2, Solyc04g054480.2, Solyc09g008930.2,
Solyc02g086440.2, PAT, Solyc03g117340.1, Solyc05g045770.1, NITF, Solyc10g074880.1, Solyc06g005500.2, Solyc09g072680.1, Solyc06g053540.2, cdkB1, Solyc01g108360.2, Solyc01g080200.2, Solyc01g081100.1, Solyc09g074510.2, Solyc02g087910.1, Solyc01g005390.2, Solyc12g010890.1, Solyc02g094460.1, Solyc02g071780.2, Solyc10g024410.1, Solyc06g053250.1, Solyc01g103780.2, Solyc04g082480.2, Solyc12g088320.1, Solyc02g086420.1,
Solyc02g081530.1, Solyc08g008520.2, Solyc01g073910.2, Solyc00g154980.1, Solyc04g025310.1, Solyc10g051270.1, Solyc12g006110.1, Solyc12g096160.1, Solyc08g065150.1, Solyc04g076540.2, Solyc09g018160.2, Solyc03g115430.2, Solyc01g087580.2, Solyc11g056350.1, Solyc12g014130.1, Solyc01g094800.2, Solyc06g053240.2, Solyc04g076220.2, Solyc12g005040.1, Solyc07g045200.1, Solyc03g082620.2, Solyc11g010600.1, Solyc05g054730.2, Solyc11g008880.1, Solyc09g062970.1,
Solyc03g043900.1, orf206, Solyc08g065460.1, Solyc08g081980.2, PAL5, Solyc06g069560.1, ODC, Solyc00g023700.2, Solyc01g081620.2, Solyc03g111020.2, Solyc05g018750.2, Solyc01g094810.2, Solyc06g072080.2, Solyc09g011130.1, Solyc12g044550.1, SPGB, Solyc04g077120.2, Solyc02g085580.2, Solyc10g084790.1, Solyc03g034040.1, Solyc02g091300.2, Solyc05g045740.1, Solyc08g079670.2, Solyc09g015880.2, Solyc01g101100.2,
Solyc03g113480.1, Solyc09g075180.2, Solyc05g040000.1, Solyc04g081430.2, Solyc11g071850.1, Solyc04g009610.2, Solyc01g067550.2, Solyc10g079130.1, Solyc08g074300.2, BOP3, mpka1;1, Solyc01g081410.2, Solyc09g011840.1, Solyc10g081520.1, Solyc03g117640.1, Solyc11g072470.1, Solyc04g081080.1, Solyc02g081160.2, Solyc05g018880.1, Solyc02g011910.1, Solyc11g005730.1, AREB1, Solyc10g084070.1, Solyc07g043000.2, Solyc10g079950.1,
Solyc04g076920.2, Solyc01g006040.2, Solyc08g077070.2, Solyc08g075470.2, Solyc04g074980.2, Solyc01g010020.2, Solyc01g067620.2, Solyc04g080490.2, Solyc11g069330.1, Solyc08g062940.2, Solyc06g083430.1, Solyc01g006790.2, THM27, Solyc01g060010.1, Solyc06g005730.2, Solyc02g032470.2, Solyc07g014730.2, Solyc07g039520.1, Solyc10g012050.2, Solyc10g045180.1, Solyc09g091230.2, Solyc01g099380.2, Solyc07g053640.1, Solyc02g085020.2, Solyc07g056270.2,
Solyc03g121500.2, Solyc08g078340.2, Solyc10g084100.1, Solyc08g068420.2, Solyc04g080380.2, Solyc08g082610.2, Solyc02g093130.1, Solyc08g005950.2, Solyc04g074740.2, Solyc00g005460.1, Solyc01g091420.1, Solyc01g010390.2, Solyc01g007390.1, Solyc05g013930.1, Solyc02g086310.1, Solyc10g075040.1, Solyc07g064060.2, Solyc11g066650.1, Solyc06g072160.2, Solyc11g043100.1, Solyc01g103450.2, Solyc10g011920.1, Solyc09g061950.1, Solyc05g024340.1, Solyc06g007660.1,
Solyc12g036600.1, Solyc01g100050.2, Solyc06g082180.1, Solyc10g078340.1, Solyc06g053340.2, Solyc06g043010.1, Solyc10g045170.1, Solyc08g005430.2, Solyc03g079970.1, Solyc02g091030.2, Solyc06g083950.1, Solyc08g079790.1, Solyc09g059310.2, Solyc05g013750.2, Solyc02g078850.1, Solyc02g092090.1, Solyc01g103350.2, Solyc07g007980.2, THT1-3, Solyc03g044280.1, Solyc09g010780.2, Solyc03g123720.2, Solyc05g018380.1, Solyc03g031850.1, Solyc05g006610.2,
Solyc10g084780.1, Solyc09g075290.2, Solyc06g068650.2, Solyc06g084040.2, Solyc02g086430.2, Solyc01g096670.2, Solyc04g077970.2, Solyc08g007000.2, Solyc04g024480.1, Solyc09g090230.1, Solyc10g061990.1, Solyc05g024060.1, Solyc07g063080.2, THT1-4, Solyc08g062050.1, Solyc02g071060.2, Solyc08g081370.1, Solyc09g074050.2, Solyc02g072020.1
